Organism: Brassica napus
Source: MapMan bin assignment (PLAZA 5.0)

Genes assigned to this bin (5):
A01p32500 A05p26040 C01p41660 C03p52650 A03p42870

MapMan bin: Protein biosynthesis > ribosome biogenesis > large ribosomal subunit (LSU) > LSU processome > pre-60S ribosomal subunit nuclear assembly > assembly factor (EBP2)
Identifier: 17.1.2.2.1.5
Parent bin: Protein biosynthesis > ribosome biogenesis > large ribosomal subunit (LSU) > LSU processome > pre-60S ribosomal subunit nuclear assembly
